DNA replication - Immundisolibacter cernigliae
KEGG pathway gbi03030
Organism: Immundisolibacter cernigliae (Prokaryotes > Bacteria > other Gammaproteobacteria > Immundisolibacter)
The steps and any description are KEGG's general ones. This genome's genes are matched to them by orthology.
Class: Genetic Information Processing > Replication and repair

A complex network of interacting proteins and enzymes is required for DNA replication. Generally, DNA replication follows a multistep enzymatic pathway. At the DNA replication fork, a DNA helicase (DnaB or MCM complex) precedes the DNA synthetic machinery and unwinds the duplex parental DNA in cooperation with the SSB or RPA. On the leading strand, replication occurs continuously in a 5 to 3 direction, whereas on the lagging strand, DNA replication occurs discontinuously by synthesis and joining of short Okazaki fragments. In prokaryotes, the leading strand replication apparatus consists of a DNA polymerase (pol III core), a sliding clamp (beta), and a clamp loader (gamma delta complex). The DNA primase (DnaG) is needed to form RNA primers. Normally, during replication of the lagging-strand DNA template, an RNA primer is removed either by an RNase H or by the 5 to 3 exonuclease activity of DNA pol I, and the DNA ligase joins the Okazaki fragments. In eukaryotes, three DNA polymerases (alpha, delta, and epsilon) have been identified. DNA primase forms a permanent complex with DNA polymerase alpha. PCNA and RFC function as a clamp and a clamp loader. FEN 1 and RNase H1 remove the RNA from the Okazaki fragments and DNA ligase I joins the DNA.

Genes
* PG2T_00925: DNA polymerase III subunit epsilon [K02342; EC 2.7.7.7]
* PG2T_05520: DNA polymerase III subunit gamma/tau [K02343; EC 2.7.7.7]
* PG2T_04725: hypothetical protein [K02341; EC 2.7.7.7]
* PG2T_02510: hypothetical protein [K02340; EC 2.7.7.7]
* PG2T_02280: hypothetical protein [K02339; EC 2.7.7.7]
* PG2T_09425: DNA polymerase III subunit beta [K02338; EC 2.7.7.7]
* PG2T_07565: replicative DNA helicase [K02314; EC 5.6.2.3]
* PG2T_08570: hypothetical protein [K02316; EC 2.7.7.101]
* PG2T_00940: single-stranded DNA-binding protein [K03111]
* PG2T_06675: single-stranded DNA-binding protein [K03111]
* PG2T_00930: ribonuclease HI [K03469; EC 3.1.26.4]
* PG2T_01980: DNA polymerase I [K02335; EC 2.7.7.7]
* ligA (PG2T_01560): DNA ligase (NAD(+)) LigA [K01972; EC 6.5.1.2]
